Vesicle trafficking > post-Golgi trafficking > target membrane fusion > membrane fusion complexes > Qb-type SNARE components > NPSN-group component
Lonicera japonica, MapMan bin assignment (PLAZA 5.0)

Identifier: 22.3.5.1.2.4
Parent bin: Vesicle trafficking > post-Golgi trafficking > target membrane fusion > membrane fusion complexes > Qb-type SNARE components

Genes assigned to this bin (5):
Lj8C286G7, Lj6A700T85, Lj3A840T139, Lj8C279G4, Lj2A252G53
